# Caprolactam degradation - Candidatus Uabimicrobium helgolandensis
KEGG pathway uhl00930
Organism: Candidatus Uabimicrobium helgolandensis (Prokaryotes > Bacteria > Planctomycetota > Uabimicrobium)
Genes are placed on KEGG's reference pathway by orthology. The organism may not use every step.
Class: Metabolism > Xenobiotics biodegradation and metabolism

[Reactions]
* 6-Hydroxyhexanoic acid => Adipate semialdehyde. 6-Hydroxyhexanoic acid + NADP+ <=> Adipate semialdehyde + NADPH + H+ (R05231, EC 1.1.1.2). Catalysed by alcohol dehydrogenase (NADP+): UABHE_004138.
* 5-Carboxy-2-pentenoyl-CoA => (3S)-3-Hydroxyadipyl-CoA. 5-Carboxy-2-pentenoyl-CoA + H2O <=> (3S)-3-Hydroxyadipyl-CoA (R06942, EC 4.2.1.17). Catalysed by 3-hydroxyacyl-CoA dehydrogenase / enoyl-CoA hydratase / 3-hydroxybutyryl-CoA epimerase: UABHE_002235.
* (3S)-3-Hydroxyadipyl-CoA => 3-Oxoadipyl-CoA. (3S)-3-Hydroxyadipyl-CoA + NAD+ <=> 3-Oxoadipyl-CoA + NADH + H+ (R06941, EC 1.1.1.35). Catalysed by 3-hydroxyacyl-CoA dehydrogenase / enoyl-CoA hydratase / 3-hydroxybutyryl-CoA epimerase: UABHE_002235.
